Organism: Sphingomicrobium lutaoense. Proteins placed by automatic annotation (unreviewed entries).

Sub-pathway: FAD from FMN
Step 1 of 1: FAD synthase (EC 2.7.7.2); riboflavin kinase (EC 2.7.1.26). Genes: FHS50_001425 (A0A839Z467)
  FMN + ATP + H(+) = FAD + diphosphate [RHEA:17237]
  riboflavin + ATP = FMN + ADP + H(+) [RHEA:14357]

Pathway: FAD biosynthesis (cofactor biosynthesis) in Sphingomicrobium lutaoense.
